Organism: Miscanthus sinensis
Source: MapMan bin assignment (PLAZA 5.0)

Genes assigned to this bin (3):
- Misin01G113000
- Misin02G100400
- Misin18G144900

MapMan bin: Protein modification > phosphorylation > protein kinase (TTK)
Identifier: 18.4.16
Parent bin: Protein modification > phosphorylation
